MapMan bin: Chromatin organisation > chromatin structure > DNA bending
Species: Anthoceros agrestis
Database: MapMan bin assignment (PLAZA 5.0)
Identifier: 12.1.3
Parent bin: Chromatin organisation > chromatin structure
Child terms with annotated genes: Chromatin organisation > chromatin structure > DNA bending > architectural protein (HMG-B) (4)

Chromatin organisation > chromatin structure > DNA bending > architectural protein (HMG-B) (4):
AagrBONN_evm.TU.Sc2ySwM_117.3685, AagrBONN_evm.TU.Sc2ySwM_228.4054, AagrBONN_evm.TU.Sc2ySwM_228.5706, AagrBONN_evm.TU.Sc2ySwM_344.3465
